Carbohydrate-active enzymes of one genome, by CAZy family (locus or protein name [GenBank protein]).
Glycoside Hydrolases (GH) in 1 proteins; GlycosylTransferases (GT) in 2 proteins; Carbohydrate-Binding Modules (CBM) in 1 proteins

GH102 (1): BUMPF009_CDS00142 (MltA) [AHG61664.1]
GT28 (1): BUMPF009_CDS00378 (MurG) [AHG61883.1]
GT119 (1): BUMPF009_CDS00377 (FtsW) [AHG61882.1]
CBM50 (1): BUMPF009_CDS00181 (NlpD) [AHG61702.1]

This is Buchnera aphidicola str. F009 (Myzus persicae).